# Cyanoamino acid metabolism - Glacieibacterium megasporae
KEGG pathway pmea00460
Organism: Glacieibacterium megasporae (Prokaryotes > Bacteria > Alphaproteobacteria > Glacieibacterium)
Derived from the reference map by orthology, which does not show that the pathway is active here.
Class: Metabolism > Metabolism of other amino acids

## Reactions
  alpha-Aminopropiononitrile => Alanine. alpha-Aminopropiononitrile + 2 H2O <=> Alanine + Ammonia (R03542, EC 3.5.5.1). Catalysed by nitrilase: KTC28_04530.
  gamma-Amino-gamma-cyanobutanoate => Glutamate. gamma-Amino-gamma-cyanobutanoate + 2 H2O <=> Glutamate + Ammonia (R01887, EC 3.5.5.1). Catalysed by nitrilase: KTC28_04530.
  L-Asparagine => L-Aspartate. L-Asparagine + H2O <=> L-Aspartate + Ammonia (R00485, EC 3.5.1.1). Catalysed by L-asparaginase / beta-aspartyl-peptidase: KTC28_17670.
  3-Cyano-L-alanine => gamma-Glutamyl-beta-cyanoalanine. 3-Cyano-L-alanine + L-Glutamate <=> gamma-Glutamyl-beta-cyanoalanine + H2O (R03970, EC 2.3.2.2). Catalysed by gamma-glutamyltranspeptidase / glutathione hydrolase: ggt (KTC28_05905).
  3-Aminopropiononitrile => gamma-Glutamyl-beta-aminopropiononitrile. 3-Aminopropiononitrile + L-Glutamate <=> gamma-Glutamyl-beta-aminopropiononitrile + H2O (R03971, EC 2.3.2.2). Catalysed by gamma-glutamyltranspeptidase / glutathione hydrolase: ggt.
  Dhurrin => (S)-4-Hydroxymandelonitrile. Dhurrin + H2O <=> (S)-4-Hydroxymandelonitrile + beta-D-Glucose (R10035, EC 3.2.1.21). Catalysed by beta-glucosidase: KTC28_03335, KTC28_04495, KTC28_06085, KTC28_11975; beta-glucosidase: KTC28_03365, KTC28_05100.
  Glycine <=> L-Serine. 5,10-Methylenetetrahydrofolate + Glycine + H2O <=> Tetrahydrofolate + L-Serine (R00945, EC 2.1.2.1). Catalysed by glycine hydroxymethyltransferase: KTC28_15110.
  Prunasin => Mandelonitrile. Prunasin + H2O <=> Mandelonitrile + D-Glucose (R02558, EC 3.2.1.21). Catalysed by beta-glucosidase: KTC28_03335, KTC28_04495, KTC28_06085, KTC28_11975; beta-glucosidase: KTC28_03365, KTC28_05100.
  Amygdalin => Prunasin. Prunasin + D-Glucose <=> Amygdalin + H2O (R02985, EC 3.2.1.21). Catalysed by beta-glucosidase: KTC28_03335, KTC28_04495, KTC28_06085, KTC28_11975; beta-glucosidase: KTC28_03365, KTC28_05100.
  Lotaustralin => (2R)-2-Hydroxy-2-methylbutanenitrile. Lotaustralin + H2O <=> (2R)-2-Hydroxy-2-methylbutanenitrile + beta-D-Glucose (R10039, EC 3.2.1.21). Catalysed by beta-glucosidase: KTC28_03335, KTC28_04495, KTC28_06085, KTC28_11975; beta-glucosidase: KTC28_03365, KTC28_05100.
  Linamarin => Acetone cyanohydrin. Linamarin + H2O <=> Acetone cyanohydrin + beta-D-Glucose (R10040, EC 3.2.1.21). Catalysed by beta-glucosidase: KTC28_03335, KTC28_04495, KTC28_06085, KTC28_11975; beta-glucosidase: KTC28_03365, KTC28_05100.
